# Glycine, serine and threonine metabolism - Kitasatospora purpeofusca
KEGG pathway kpur00260
Organism: Kitasatospora purpeofusca (Prokaryotes > Bacteria > Actinomycetota > Kitasatospora)
Genes are placed on KEGG's reference pathway by orthology. The organism may not use every step.
Only part of this genome's gene assignments is listed here.
Class: Metabolism > Amino acid metabolism

## Serine biosynthesis, glycerate-3P => serine (module M00020, complete in this genome)
(1) 3-Phospho-D-glycerate <=> 3-Phosphonooxypyruvate. 3-Phospho-D-glycerate + NAD+ <=> 3-Phosphonooxypyruvate + NADH + H+ (R01513, EC 1.1.1.95). Catalysed by D-3-phosphoglycerate dehydrogenase / 2-oxoglutarate reductase: serA (ACFCLZ_14525).
(2) 3-Phosphonooxypyruvate <=> O-Phospho-L-serine. O-Phospho-L-serine + 2-Oxoglutarate <=> 3-Phosphonooxypyruvate + L-Glutamate (R04173, EC 2.6.1.52). Catalysed by phosphoserine aminotransferase: serC (ACFCLZ_17355).
(3) O-Phospho-L-serine => L-Serine. O-Phospho-L-serine + H2O <=> L-Serine + Orthophosphate (R00582, EC 3.1.3.3). Catalysed by phosphoserine phosphatase: serB (ACFCLZ_27820).

## Glycine cleavage system (module M00621, complete in this genome)
(1) Glycine + Lipoylprotein <=> [Protein]-S8-aminomethyldihydrolipoyllysine + CO2 (R03425, EC 1.4.4.2). Catalysed by glycine cleavage system P protein (glycine dehydrogenase): gcvP (ACFCLZ_32550); glycine cleavage system P protein (glycine dehydrogenase) subunit 1: gcvPA (ACFCLZ_05860).
(2) [Protein]-S8-aminomethyldihydrolipoyllysine + Tetrahydrofolate <=> Dihydrolipoylprotein + 5,10-Methylenetetrahydrofolate + Ammonia (R04125, EC 2.1.2.10). Catalysed by glycine cleavage system T protein (aminomethyltransferase): gcvT (ACFCLZ_14675).
(3) Dihydrolipoylprotein => Lipoylprotein. Dihydrolipoylprotein + NAD+ <=> Lipoylprotein + NADH + H+ (R03815, EC 1.8.1.4). Catalysed by dihydrolipoyl dehydrogenase: lpdA (ACFCLZ_02920), lpdA (ACFCLZ_11680).
(4) From the substrate of step 2: Glycine + Tetrahydrofolate => Ammonia + 5,10-Methylenetetrahydrofolate. Glycine + Tetrahydrofolate + NAD+ <=> 5,10-Methylenetetrahydrofolate + Ammonia + CO2 + NADH + H+ (R01221, EC 1.4.1.27). Catalysed by glycine cleavage system P protein (glycine dehydrogenase): gcvP; glycine cleavage system P protein (glycine dehydrogenase) subunit 1: gcvPA; dihydrolipoyl dehydrogenase: lpdA; glycine cleavage system T protein (aminomethyltransferase): gcvT; glycine cleavage system H protein: gcvH (ACFCLZ_14680).

## Threonine biosynthesis, aspartate => homoserine => threonine (module M00018, partly present)
(1) L-Aspartate => 4-Phospho-L-aspartate. ATP + L-Aspartate <=> ADP + 4-Phospho-L-aspartate (R00480, EC 2.7.2.4). Catalysed by aspartate kinase: ACFCLZ_18010.
(2) 4-Phospho-L-aspartate => L-Aspartate 4-semialdehyde. L-Aspartate 4-semialdehyde + Orthophosphate + NADP+ <=> 4-Phospho-L-aspartate + NADPH + H+ (R02291, EC 1.2.1.11). Catalysed by aspartate-semialdehyde dehydrogenase: ACFCLZ_11150.
(3) L-Aspartate 4-semialdehyde <=> L-Homoserine. Reaction R01773 or R01775.
(4) L-Homoserine => O-Phospho-L-homoserine. ATP + L-Homoserine <=> ADP + O-Phospho-L-homoserine (R01771, EC 2.7.1.39). Catalysed by homoserine kinase: thrB (ACFCLZ_15065).
(5) O-Phospho-L-homoserine => L-Threonine. O-Phospho-L-homoserine + H2O <=> L-Threonine + Orthophosphate (R01466, EC 4.2.3.1). Catalysed by threonine synthase: thrC (ACFCLZ_15070), thrC (ACFCLZ_21210).

## Further reactions
  Glycine <=> L-Serine. 5,10-Methylenetetrahydrofolate + Glycine + H2O <=> Tetrahydrofolate + L-Serine (R00945, EC 2.1.2.1). Catalysed by glycine hydroxymethyltransferase: glyA (ACFCLZ_15025), ACFCLZ_31610.
  L-Threonine => L-2-Amino-3-oxobutanoic acid. L-Threonine + NAD+ <=> L-2-Amino-3-oxobutanoic acid + NADH + H+ (R01465, EC 1.1.1.103). Catalysed by threonine 3-dehydrogenase: tdh (ACFCLZ_04585).
  L-Serine => L-Tryptophan. L-Serine + Indoleglycerol phosphate <=> L-Tryptophan + D-Glyceraldehyde 3-phosphate + H2O (R02722, EC 4.2.1.20). Catalysed by tryptophan synthase alpha chain: trpA (ACFCLZ_11005); tryptophan synthase beta chain: trpB (ACFCLZ_11010).
  D-Glycerate => 2-Phospho-D-glycerate. D-Glycerate + ATP <=> 2-Phospho-D-glycerate + ADP (R08572, EC 2.7.1.165). Catalysed by glycerate 2-kinase: ACFCLZ_00905, ACFCLZ_31050.

## Modules complete in this genome
  Serine biosynthesis, glycerate-3P => serine (M00020)
  Glycine cleavage system (M00621)
